Hyaluronan biosynthesis in Xenopus tropicalis

Class: Glycan biosynthesis. Proteins placed by automatic annotation (unreviewed entries).

Member: hyaluronan synthase (EC 2.4.1.212). Genes: has2 (B1WAU6)
  [hyaluronan](n) + UDP-N-acetyl-alpha-D-glucosamine = N-acetyl-beta-D-glucosaminyl-(1->4)-[hyaluronan](n) + UDP + H(+) [RHEA:20465]
  N-acetyl-beta-D-glucosaminyl-(1->4)-[hyaluronan](n) + UDP-alpha-D-glucuronate = [hyaluronan](n+1) + UDP + H(+) [RHEA:12528]
Other members. Genes: has2 (A0A8J0QAD0)
